MapMan bin: Cytoskeleton organisation > actin and tubulin folding > CCT chaperonin folding complex
Species: Salvia bowleyana
Database: MapMan bin assignment (PLAZA 5.0)
Identifier: 20.3.1
Parent bin: Cytoskeleton organisation > actin and tubulin folding
Child terms with annotated genes: Cytoskeleton organisation > actin and tubulin folding > CCT chaperonin folding complex > subunit alpha (CCT1) (1); Cytoskeleton organisation > actin and tubulin folding > CCT chaperonin folding complex > subunit beta (CCT2) (1); Cytoskeleton organisation > actin and tubulin folding > CCT chaperonin folding complex > subunit gamma (CCT3) (2); Cytoskeleton organisation > actin and tubulin folding > CCT chaperonin folding complex > subunit delta (CCT4) (1); Cytoskeleton organisation > actin and tubulin folding > CCT chaperonin folding complex > subunit epsilon (CCT5) (2); Cytoskeleton organisation > actin and tubulin folding > CCT chaperonin folding complex > subunit zeta (CCT6) (2); Cytoskeleton organisation > actin and tubulin folding > CCT chaperonin folding complex > subunit eta (CCT7) (2); Cytoskeleton organisation > actin and tubulin folding > CCT chaperonin folding complex > subunit theta (CCT8) (2)

Cytoskeleton organisation > actin and tubulin folding > CCT chaperonin folding complex > subunit alpha (CCT1) (1):
- SalBow5G3250

Cytoskeleton organisation > actin and tubulin folding > CCT chaperonin folding complex > subunit beta (CCT2) (1):
SalBow6G3216

Cytoskeleton organisation > actin and tubulin folding > CCT chaperonin folding complex > subunit gamma (CCT3) (2):
SalBow6G1076, SalBow1G7661

Cytoskeleton organisation > actin and tubulin folding > CCT chaperonin folding complex > subunit delta (CCT4) (1):
SalBow1G4025

Cytoskeleton organisation > actin and tubulin folding > CCT chaperonin folding complex > subunit epsilon (CCT5) (2):
- SalBow2G1192
- SalBow8G2690

Cytoskeleton organisation > actin and tubulin folding > CCT chaperonin folding complex > subunit zeta (CCT6) (2):
- SalBow5G3863
- SalBow7G4677

Cytoskeleton organisation > actin and tubulin folding > CCT chaperonin folding complex > subunit eta (CCT7) (2):
- SalBow8G4259
- SalBow8G4293

Cytoskeleton organisation > actin and tubulin folding > CCT chaperonin folding complex > subunit theta (CCT8) (2):
SalBow8G1634, SalBow1G8202
